One subsystem of EMBL GEMs Sulfitobacter marinus DSM 23422, a genome-scale metabolic model of Sulfitobacter marinus DSM 23422: 122 reactions and 108 genes.
The model file names no subsystems; reactions are grouped by the subsystem or pathway that their identifiers have in BiGG, VMH, KEGG or MetaCyc, so a group may be only a fragment of its pathway.

1. 4-aminobenzoate synthase, EC 4.1.3.38
   4-amino-4-deoxychorismate -> 4-Aminobenzoate + H+ + Pyruvate  (cytosol)
   Genes: WP_093914759.1

2. Dihydropteroate synthase, EC 2.5.1.15
   4-Aminobenzoate + 6-hydroxymethyl-dihydropterin pyrophosphate -> Dihydropteroate + Diphosphate  (cytosol)
   Genes: WP_093915860.1

3. Dihydrofolate synthase, EC 6.3.2.17
   ATP + Dihydropteroate + L-Glutamate -> ADP + 7,8-Dihydrofolate + H+ + Phosphate  (cytosol)
   Genes: WP_093915860.1 or WP_093916457.1

4. Dihydrofolate reductase, EC 1.5.1.3
   7,8-Dihydrofolate + H+ + NADPH <-> NADP+ + 5,6,7,8-Tetrahydrofolate  (cytosol)
   Genes: WP_093914492.1

5. S-adenosylmethione:2-demthylmenaquinole methyltransferase (menaquinone 8), EC 2.1.1.163
   2-Demethylmenaquinol 8 + S-Adenosyl-L-methionine -> S-Adenosyl-L-homocysteine + H+ + Menaquinol 8  (cytosol)
   Genes: WP_093916352.1

6. Aspartate 1-decarboxylase, EC 4.1.1.15
   L-Aspartate + H+ -> Beta-Alanine + CO2  (cytosol)
   Genes: WP_093914690.1 or WP_093914696.1

7. Pantothenate synthase, EC 6.3.2.1
   Beta-Alanine + ATP + (R)-Pantoate -> AMP + H+ + (R)-Pantothenate + Diphosphate  (cytosol)

8. Pantothenate kinase, EC 2.7.1.33
   ATP + (R)-Pantothenate -> D-4'-Phosphopantothenate + ADP + H+  (cytosol)
   Genes: WP_093915974.1

9. Phosphopantothenate-cysteine ligase, EC 6.3.2.5
   D-4'-Phosphopantothenate + CTP + L-Cysteine -> N-((R)-4-Phosphopantothenoyl)-L-cysteine + CMP + H+ + Diphosphate  (cytosol)
   Genes: WP_093916690.1

10. Phosphopantothenoylcysteine decarboxylase, EC 4.1.1.36
   N-((R)-4-Phosphopantothenoyl)-L-cysteine + H+ -> CO2 + Pantetheine 4'-phosphate  (cytosol)
   Genes: WP_093916690.1

11. Pantetheine-phosphate adenylyltransferase, EC 2.7.7.3
   ATP + H+ + Pantetheine 4'-phosphate -> Dephospho-CoA + Diphosphate  (cytosol)
   Genes: WP_093914799.1

12. Dephospho-CoA kinase, EC 2.7.1.24
   ATP + Dephospho-CoA -> ADP + CoA + H+  (cytosol)
   Genes: WP_093916280.1

13. Biotin synthase, EC 2.8.1.6
   Dethiobiotin + 2 Sulfur <-> Biotin + Hydrogen sulfide  (cytosol)

14. Cyclic pyranopterin monophosphate synthase, EC 4.1.99.18
   GTP + H2O -> Cyclic pyranopterin monophosphate + Diphosphate  (cytosol)
   Genes: (WP_093915938.1 and WP_093916026.1) or (WP_093916026.1 and WP_093916149.1)

15. Molybdopterin synthase
   Cyclic pyranopterin monophosphate + Cu2+ + 2 MoaD Protein with thiocarboxylate -> 5 H+ + 2 MoaD Protein with carboxylate + Molybdopterin  (cytosol)
   Genes: WP_093915483.1 and WP_093915484.1

16. Molybdopterin synthase sulfurylase
   ATP + H+ + MoaD Protein with carboxylate -> MoaD Protein with bound AMP + Diphosphate  (cytosol)
   Genes: WP_093915720.1

17. MoaD sulfuration (nadh, assumed)
   IscS with bound sulfur + MoaD Protein with bound AMP + NADH -> AMP + IscS sulfur acceptor protein + MoaD Protein with thiocarboxylate + NAD+  (cytosol)

18. ISC Cysteine desulfuration
   L-Cysteine + IscS sulfur acceptor protein -> L-Alanine + IscS with bound sulfur  (cytosol)
   Genes: WP_093914863.1

19. Alanine transaminase
   L-Alanine + Pyridoxal 5'-phosphate -> Pyridoxamine 5'-phosphate + Pyruvate  (cytosol)
   Genes: WP_093915583.1

20. Pyridoxamine 5'-phosphate oxidase, EC 1.4.3.5
   H2O + O2 + Pyridoxamine 5'-phosphate -> Hydrogen peroxide + Ammonium + Pyridoxal 5'-phosphate  (cytosol)
   Genes: WP_093916037.1

21. D-alanine transaminase
   D-Alanine + Pyridoxal 5'-phosphate -> Pyridoxamine 5'-phosphate + Pyruvate  (cytosol)
   Genes: WP_093915583.1

22. Molybdopterin adenylyltransferase, EC 2.7.7.75
   ATP + H+ + Molybdopterin -> Adenylated molybdopterin + Diphosphate  (cytosol)
   Genes: WP_093915499.1

23. Bis-molybdenum cofactor synthase
   Molybdenum cofactor + Adenylated molybdopterin -> AMP + Bis-molybdenum cofactor + Cu2+  (cytosol)
   Genes: WP_093915512.1 or WP_093916024.1

24. Bis-molybdopterin guanine dinucleotide synthase (single GDP)
   Bis-molybdenum cofactor + GTP + H+ -> Bis-molybdopterin mono-guanine dinucleotide + Diphosphate  (cytosol)
   Genes: WP_093915509.1 or WP_093915510.1 or WP_093915511.1 or (WP_093915510.1 and WP_093915511.1)

25. Bis-molybdopterin guanine dinucleotide synthase
   Bis-molybdopterin mono-guanine dinucleotide + GTP + H+ -> Bis-molybdopterin guanine dinucleotide + Diphosphate  (cytosol)
   Genes: WP_093915509.1 or WP_093915510.1 or WP_093915511.1 or (WP_093915510.1 and WP_093915511.1)

26. Molybdenum cofactor synthase
   2 H+ + Molybdate + Adenylated molybdopterin -> AMP + Cu2+ + H2O + Molybdenum cofactor  (cytosol)
   Genes: WP_093915512.1 or WP_093916024.1

27. 3,4-Dihydroxy-2-butanone-4-phosphate synthase, EC 4.1.99.12
   D-Ribulose 5-phosphate -> 3,4-dihydroxy-2-butanone 4-phosphate + Formate + H+  (cytosol)
   Genes: WP_093916089.1 or WP_093916627.1

28. Riboflavin synthase, EC 2.5.1.78
   4-(1-D-Ribitylamino)-5-aminouracil + 3,4-dihydroxy-2-butanone 4-phosphate -> 6,7-Dimethyl-8-(1-D-ribityl)lumazine + 2 H2O + Phosphate  (cytosol)
   Genes: WP_093917218.1

29. Riboflavin synthase, EC 2.5.1.9
   2 6,7-Dimethyl-8-(1-D-ribityl)lumazine -> 4-(1-D-Ribitylamino)-5-aminouracil + Riboflavin  (cytosol)
   Genes: WP_093915772.1 or WP_093915774.1

30. Riboflavin kinase, EC 2.7.1.26
   ATP + Riboflavin -> ADP + FMN + H+  (cytosol)
   Genes: WP_093915547.1 or WP_093916462.1

31. FMN adenylyltransferase, EC 2.7.7.2
   ATP + FMN + H+ -> FAD + Diphosphate  (cytosol)
   Genes: WP_093915547.1

32. FMN reductase, EC 1.5.1.42
   FMN + H+ + NADH -> Reduced FMN + NAD+  (cytosol)
   Genes: WP_093914832.1

33. 2 3 dihydroxybenzoylserine hydrolase
   2,3-dihydroxybenzoylserine + H2O -> 2,3-Dihydroxybenzoate + H+ + L-Serine  (cytosol)

34. 2,3-dihydroxybenzoate adenylate synthase, EC 2.7.7.58
   2,3-Dihydroxybenzoate + ATP + H+ -> (2,3-Dihydroxybenzoyl)adenylate + Diphosphate  (cytosol)

35. Enterochelin synthase
   3 (2,3-Dihydroxybenzoyl)adenylate + 3 L-seryl-AMP -> 6 AMP + Enterochelin + 9 H+  (cytosol)
   Genes: WP_093916824.1

36. (L-seryl)adenylate synthase
   ATP + H+ + L-Serine <-> Diphosphate + L-seryl-AMP  (cytosol)
   Genes: WP_093915185.1 or WP_093916816.1

37. 1,4-dihydroxy-2-napthoyl-CoA synthase
   H+ + O-Succinylbenzoyl-CoA -> 1,4-dihydroxy-2-napthoyl-CoA + H2O  (cytosol)

38. 1,4-dihydroxy-2-napthoyl-CoA thioesterase
   1,4-dihydroxy-2-napthoyl-CoA + H2O -> CoA + 1,4-Dihydroxy-2-naphthoate + H+  (cytosol)
   Genes: WP_093916840.1

39. 1,4-dihydroxy-2-naphthoate octaprenyltransferase
   1,4-Dihydroxy-2-naphthoate + All-trans-Octaprenyl diphosphate -> 2-Demethylmenaquinone 8 + CO2 + H+ + Diphosphate  (cytosol)

40. 1-Deoxy-D-xylulose kinase, EC 2.7.1
   ATP + 1-deoxy-D-xylulose -> ADP + 1-deoxy-D-xylulose 5-phosphate + H+  (cytosol)
   Genes: WP_093916253.1

41. 1-deoxy-D-xylulose reductoisomerase, EC 1.1.1.267
   1-deoxy-D-xylulose 5-phosphate + H+ + NADPH -> 2-C-methyl-D-erythritol 4-phosphate + NADP+  (cytosol)
   Genes: WP_093914968.1

42. 2-C-methyl-D-erythritol 4-phosphate cytidylyltransferase, EC 2.7.7.60
   2-C-methyl-D-erythritol 4-phosphate + CTP + H+ -> 4-(cytidine 5'-diphospho)-2-C-methyl-D-erythritol + Diphosphate  (cytosol)
   Genes: WP_093915006.1

43. 4-(cytidine 5'-diphospho)-2-C-methyl-D-erythritol kinase, EC 2.7.1.148
   4-(cytidine 5'-diphospho)-2-C-methyl-D-erythritol + ATP -> 2-phospho-4-(cytidine 5'-diphospho)-2-C-methyl-D-erythritol + ADP + H+  (cytosol)
   Genes: WP_093915518.1

44. 2-C-methyl-D-erythritol 2,4-cyclodiphosphate synthase, EC 4.6.1.12
   2-phospho-4-(cytidine 5'-diphospho)-2-C-methyl-D-erythritol -> 2-C-methyl-D-erythritol 2,4-cyclodiphosphate + CMP  (cytosol)
   Genes: WP_093915006.1

45. 2C-methyl-D-erythritol 2,4 cyclodiphosphate dehydratase
   2-C-methyl-D-erythritol 2,4-cyclodiphosphate + NADH -> 1-hydroxy-2-methyl-2-(E)-butenyl 4-diphosphate + H2O + NAD+  (cytosol)
   Genes: WP_093914893.1

46. 1-hydroxy-2-methyl-2-(E)-butenyl 4-diphosphate reductase (dmpp), EC 1.17.1.2
   H+ + 1-hydroxy-2-methyl-2-(E)-butenyl 4-diphosphate + NADH -> Dimethylallyl diphosphate + H2O + NAD+  (cytosol)
   Genes: WP_093915644.1 or WP_093917582.1

47. Dimethylallyltranstransferase, EC 2.5.1.1
   Dimethylallyl diphosphate + Isopentenyl diphosphate -> Geranyl diphosphate + Diphosphate  (cytosol)
   Genes: WP_093915519.1 or WP_093917332.1

48. Geranyltranstransferase, EC 2.5.1.10
   Geranyl diphosphate + Isopentenyl diphosphate -> Farnesyl diphosphate + Diphosphate  (cytosol)
   Genes: WP_093915519.1 or WP_093917332.1

49. Heme O synthase, EC 2.5.1.-
   Farnesyl diphosphate + H2O + Protoheme -> Heme O + Diphosphate  (cytosol)
   Genes: WP_093916873.1

50. Octaprenyl pyrophosphate synthase, EC 2.5.1.90
   Farnesyl diphosphate + 5 Isopentenyl diphosphate -> All-trans-Octaprenyl diphosphate + 5 Diphosphate  (cytosol)
   Genes: WP_093915519.1

51. Hydroxybenzoate octaprenyltransferase, EC 2.5.1.39
   4-Hydroxybenzoate + All-trans-Octaprenyl diphosphate -> 3-Octaprenyl-4-hydroxybenzoate + Diphosphate  (cytosol)
   Genes: WP_093915487.1

52. Octaprenyl-hydroxybenzoate decarboxylase, EC 4.1.1.98
   3-Octaprenyl-4-hydroxybenzoate + H+ -> 2-Octaprenylphenol + CO2  (cytosol)

53. 2-Octaprenylphenol hydroxylase
   2-Octaprenylphenol + 0.5 O2 -> 2-Octaprenyl-6-hydroxyphenol  (cytosol)
   Genes: WP_093916353.1

54. Undecaprenyl diphosphate synthase, EC 2.5.1, 2.5.1.31, 2.5.1.
   Farnesyl diphosphate + 8 Isopentenyl diphosphate -> 8 Diphosphate + Undecaprenyl diphosphate  (cytosol)
   Genes: WP_093914966.1

55. Isopentenyl-diphosphate D-isomerase, EC 5.3.3.2
   Isopentenyl diphosphate <-> Dimethylallyl diphosphate  (cytosol)
   Genes: WP_093916335.1

56. 1-hydroxy-2-methyl-2-(E)-butenyl 4-diphosphate reductase (ipdp), EC 1.17.1.2
   H+ + 1-hydroxy-2-methyl-2-(E)-butenyl 4-diphosphate + NADH -> H2O + Isopentenyl diphosphate + NAD+  (cytosol)
   Genes: WP_093915644.1 or WP_093917582.1

57. Pyridoxine 5'-phosphate synthase
   1-deoxy-D-xylulose 5-phosphate + NAD+ + O-Phospho-4-hydroxy-L-threonine -> CO2 + H+ + 2 H2O + NADH + Pyridoxine 5'-phosphate + Phosphate  (cytosol)
   Genes: WP_093915035.1 and WP_093917587.1

58. Pyridoxine 5'-phosphate oxidase, EC 1.4.3.5
   O2 + Pyridoxine 5'-phosphate -> Hydrogen peroxide + Pyridoxal 5'-phosphate  (cytosol)
   Genes: WP_093916037.1

59. Erythrose 4-phosphate dehydrogenase, EC 1.2.1.72
   D-Erythrose 4-phosphate + H2O + NAD+ <-> 4-Phospho-D-erythronate + 2 H+ + NADH  (cytosol)
   Genes: WP_093914800.1

60. Erythronate 4-phosphate (4per) dehydrogenase, EC 1.1.1.290
   4-Phospho-D-erythronate + NAD+ <-> H+ + NADH + 2-Oxo-3-hydroxy-4-phosphobutanoate  (cytosol)
   Genes: WP_093916359.1

61. O-Phospho-4-hydroxy-L-threonine:2-oxoglutarate aminotransferase, EC 2.6.1.52
   L-Glutamate + 2-Oxo-3-hydroxy-4-phosphobutanoate <-> 2-Oxoglutarate + O-Phospho-4-hydroxy-L-threonine  (cytosol)

62. 4-Hydroxy-L-threonine synthase, EC 4.2.3.1
   H2O + O-Phospho-4-hydroxy-L-threonine -> 4-Hydroxy-L-threonine + Phosphate  (cytosol)
   Genes: WP_093916878.1

63. 4-Hydroxy-L-threonine kinase, EC 2.7.1
   4-Hydroxy-L-threonine + ATP -> ADP + H+ + O-Phospho-4-hydroxy-L-threonine  (cytosol)

64. GDP diphosphokinase, EC 2.7.6.5
   ATP + GDP -> AMP + H+ + Guanosine 3',5'-bis(diphosphate)  (cytosol)
   Genes: WP_093917585.1

65. Guanosine-3',5'-bis(diphosphate) 3'-diphosphatase, EC 3.1.7.2
   H2O + Guanosine 3',5'-bis(diphosphate) -> GDP + Diphosphate  (cytosol)
   Genes: WP_093917585.1

66. Gamma-glutamylcysteine synthetase, EC 6.3.2.2
   ATP + L-Cysteine + L-Glutamate -> ADP + Gamma-L-Glutamyl-L-cysteine + H+ + Phosphate  (cytosol)

67. Glutathione synthetase, EC 6.3.2.3
   ATP + Gamma-L-Glutamyl-L-cysteine + Glycine -> ADP + Reduced glutathione + H+ + Phosphate  (cytosol)
   Genes: WP_093916683.1

68. Formaldehyde glutathione ligase (spontaneous), EC 4.4.1.22
   Formaldehyde + Reduced glutathione <-> Hydroxymethylglutathione  (cytosol)
   Genes: none (spontaneous)

69. Formaldehyde dehydrogenase, EC 1.1.1, 1.1.1.284
   Hydroxymethylglutathione + NAD+ <-> S-Formylglutathione + H+ + NADH  (cytosol)
   Genes: WP_093914399.1

70. S-Formylglutathione hydralase, EC 3.1.2.12
   S-Formylglutathione + H2O -> Formate + Reduced glutathione + H+  (cytosol)
   Genes: WP_093916464.1 or WP_093917319.1

71. Glutathione oxidoreductase, EC 1.8.1.7
   Oxidized glutathione + H+ + NADPH <-> 2 Reduced glutathione + NADP+  (cytosol)
   Genes: WP_093914550.1

72. Glutathione hydralase (periplasmic), EC 3.4.19, 3.4.19.13
   Reduced glutathione + H2O -> Cys-Gly + L-Glutamate  (periplasm)
   Genes: WP_093915291.1

73. GTP cyclohydrolase I, EC 3.5.4.16
   GTP + H2O -> 2-Amino-4-hydroxy-6-(erythro-1,2,3-trihydroxypropyl)dihydropteridine triphosphate + Formate + H+  (cytosol)
   Genes: WP_093915850.1

74. Dihydroneopterin triphosphate pyrophosphatase, EC 3.6.1.67
   2-Amino-4-hydroxy-6-(erythro-1,2,3-trihydroxypropyl)dihydropteridine triphosphate + H2O -> Dihydroneopterin monophosphate + H+ + Diphosphate  (cytosol)
   Genes: WP_093916325.1 or WP_093916436.1 or WP_093917152.1 or WP_093917489.1

75. Dihydroneopterin monophosphate dephosphorylase, EC 3.6.1.-
   Dihydroneopterin monophosphate + H2O -> Dihydroneopterin + Phosphate  (cytosol)
   Genes: WP_093916436.1 or WP_093917152.1 or WP_093917489.1

76. Dihydroneopterin aldolase reversible, EC 4.1.2.25
   Dihydroneopterin <-> 6-hydroxymethyl dihydropterin + Glycolaldehyde  (cytosol)
   Genes: WP_093916111.1 or WP_093916831.1

77. 6-hydroxymethyl-dihydropterin pyrophosphokinase, EC 2.7.6.3
   6-hydroxymethyl dihydropterin + ATP -> 6-hydroxymethyl-dihydropterin pyrophosphate + AMP + H+  (cytosol)
   Genes: WP_093917584.1

78. GTP cyclohydrolase II (25drapp), EC 3.5.4.25
   GTP + 3 H2O -> 2,5-Diamino-6-(ribosylamino)-4-(3H)-pyrimidinone 5'-phosphate + Formate + 2 H+ + Diphosphate  (cytosol)
   Genes: WP_093916089.1 or WP_093916627.1

79. Diaminohydroxyphosphoribosylaminopryrimidine deaminase (25drapp), EC 3.5.4.26
   2,5-Diamino-6-(ribosylamino)-4-(3H)-pyrimidinone 5'-phosphate + H+ + H2O -> 5-Amino-6-(5'-phosphoribosylamino)uracil + Ammonium  (cytosol)
   Genes: WP_093916088.1

80. 5-amino-6-(5-phosphoribosylamino)uracil reductase, EC 1.1.1.193
   5-Amino-6-(5'-phosphoribosylamino)uracil + H+ + NADPH -> 5-Amino-6-(5'-phosphoribitylamino)uracil + NADP+  (cytosol)
   Genes: WP_093916088.1

81. Pyrimidine phosphatase, EC 3.1.3.-
   5-Amino-6-(5'-phosphoribitylamino)uracil + H2O -> 4-(1-D-Ribitylamino)-5-aminouracil + Phosphate  (cytosol)

82. GTP diphosphokinase, EC 2.7.6.5
   ATP + GTP -> AMP + Guanosine 3'-diphosphate 5'-triphosphate + H+  (cytosol)
   Genes: WP_093917585.1

83. Guanosine 3'-diphosphate 5'-triphosphate 3'-diphosphatase, EC 3.1.7.2
   Guanosine 3'-diphosphate 5'-triphosphate + H2O -> GTP + Diphosphate  (cytosol)
   Genes: WP_093917585.1

84. Hydroxyethylthiazole kinase, EC 2.7.1.50
   4-Methyl-5-(2-hydroxyethyl)-thiazole + ATP -> 4-Methyl-5-(2-phosphoethyl)-thiazole + ADP + H+  (cytosol)

85. Thiamine-phosphate diphosphorylase, EC 2.5.1.3
   2-Methyl-4-amino-5-hydroxymethylpyrimidine diphosphate + 4-Methyl-5-(2-phosphoethyl)-thiazole + H+ -> Diphosphate + Thiamin monophosphate  (cytosol)
   Genes: WP_093915719.1 or WP_093916077.1

86. Thiamine-phosphate kinase, EC 2.7.4.16
   ATP + Thiamin monophosphate -> ADP + Thiamine diphosphate  (cytosol)

87. Acidphosphatase, EC 3.1.3.2
   2 H2O + Thiamine diphosphate -> H+ + 2 Phosphate + Thiamin  (cytosol)

88. Hydroxymethylpyrimidine kinase (ATP), EC 2.7.1.49
   4-Amino-5-hydroxymethyl-2-methylpyrimidine + ATP -> 4-Amino-2-methyl-5-phosphomethylpyrimidine + ADP + H+  (cytosol)
   Genes: WP_093916077.1

89. Phosphomethylpyrimidine kinase, EC 2.7.4.7
   4-Amino-2-methyl-5-phosphomethylpyrimidine + ATP -> 2-Methyl-4-amino-5-hydroxymethylpyrimidine diphosphate + ADP  (cytosol)
   Genes: WP_093916077.1

90. Lipoyl(octanoyl) transferase
   H+ + Octanoyl-ACP (n-C8:0ACP) -> Acyl carrier protein + Octanoate (protein bound)  (cytosol)
   Genes: WP_093915805.1

91. Lipoate synthase
   [4Fe-4S] iron-sulfur cluster + 2 S-Adenosyl-L-methionine + H+ + NAD+ + Octanoate (protein bound) -> [2Fe-2S] iron-sulfur cluster + 2 5'-Deoxyadenosine + 2 Fe2+ + Lipoate (protein bound) + 2 L-Methionine + NADH  (cytosol)
   Genes: WP_093914998.1

92. Biotin synthase
   [2Fe-2S] iron-sulfur cluster + S-Adenosyl-L-methionine + Dethiobiotin -> [2Fe-1S] desulfurated iron-sulfur cluster + Biotin + 5'-Deoxyadenosine + H+ + L-Methionine  (cytosol)

93. SUF [2Fe-2S] regeneration
   [2Fe-1S] desulfurated iron-sulfur cluster + ATP + H2O + SufBCD scaffold complex + SufSE with bound sulfur -> ADP + 5 H+ + Phosphate + SufBCD with bound [2Fe-2S] cluster + SufSE sulfur acceptor complex  (cytosol)
   Genes: WP_093914864.1 and WP_093914868.1 and WP_093914869.1 and WP_093914872.1 and WP_093915429.1

94. SUF [2Fe-2S] Synthesis II
   ATP + FADH2 + 2 Fe2+ + H2O + SufBCD with bound [2Fe-2S] cluster + 2 SufSE with bound sulfur -> ADP + FAD + 7 H+ + Phosphate + SufBCD with two bound [2Fe-2S] clusters + 2 SufSE sulfur acceptor complex  (cytosol)

95. SUF [4Fe-4S] Reduction
   FADH2 + 2 H+ + SufBCD with two bound [2Fe-2S] clusters -> FAD + SufBCD with bound [4Fe-4S] cluster  (cytosol)
   Genes: WP_093914864.1 and WP_093914868.1 and WP_093914869.1

96. SUF [4Fe-4S] Transfer
   4 H+ + SufBCD with bound [4Fe-4S] cluster -> [4Fe-4S] iron-sulfur cluster + SufBCD scaffold complex  (cytosol)
   Genes: WP_093914864.1 and WP_093914868.1 and WP_093914869.1 and WP_093915383.1

97. SUF Cysteine desulfuration
   L-Cysteine + SufSE sulfur acceptor complex -> L-Alanine + SufSE with bound sulfur  (cytosol)
   Genes: WP_093914872.1 and WP_093915429.1

98. SUF [2Fe-2S] Transfer
   4 H+ + SufBCD with bound [2Fe-2S] cluster -> [2Fe-2S] iron-sulfur cluster + SufBCD scaffold complex  (cytosol)
   Genes: WP_093914864.1 and WP_093914868.1 and WP_093914869.1 and WP_093915383.1

99. 5'-deoxyadenosine nuclosidase
   5'-Deoxyadenosine + H2O -> 5'-deoxyribose + Adenine  (cytosol)

100. Ferrochelatase, EC 4.99.1.1
   Fe2+ + Protoporphyrin -> 2 H+ + Protoheme  (cytosol)
   Genes: WP_093916310.1

101. Sirohydrochlorin ferrochelatase, EC 4.99.1.4
   Fe2+ + Sirohydrochlorin -> 3 H+ + Siroheme  (cytosol)
   Genes: WP_093915381.1 or WP_093917041.1

102. 3-methyl-2-oxobutanoate hydroxymethyltransferase, EC 2.1.2.11
   3-Methyl-2-oxobutanoate + H2O + 5,10-Methylenetetrahydrofolate -> 2-Dehydropantoate + 5,6,7,8-Tetrahydrofolate  (cytosol)

103. 2-dehydropantoate 2-reductase, EC 1.1.1.169
   2-Dehydropantoate + H+ + NADPH -> NADP+ + (R)-Pantoate  (cytosol)
   Genes: WP_093915863.1

104. NAD diphosphatase, EC 3.6.1.9
   H2O + NAD+ -> AMP + 2 H+ + NMN  (cytosol)
   Genes: WP_093914978.1 or WP_093917514.1

105. NAD kinase, EC 2.7.1.23
   ATP + NAD+ -> ADP + H+ + NADP+  (cytosol)
   Genes: WP_093915584.1

106. NAD synthase (nh3), EC 6.3.1.5
   ATP + Deamino-NAD+ + Ammonium -> AMP + H+ + NAD+ + Diphosphate  (cytosol)
   Genes: WP_093916705.1

107. Nicotinamidase, EC 3.5.1.19
   H2O + Nicotinamide -> Nicotinate + Ammonium  (cytosol)
   Genes: WP_093916425.1 or WP_093917358.1

108. Nicotinic acid mononucleotide pyrophosphorylase, EC 6.3.4.21
   ATP + H2O + Nicotinate + 5-Phospho-alpha-D-ribose 1-diphosphate -> ADP + Nicotinate D-ribonucleotide + Phosphate + Diphosphate  (cytosol)
   Genes: WP_093916427.1

109. Ribosylnicotinamide kinase, EC 2.7.1.22
   ATP + N Ribosylnicotinamide C11H15N2O5 -> ADP + H+ + NMN  (cytosol)
   Genes: WP_093914409.1

110. Coproporphyrinogen oxidase (O2 required), EC 1.3.3.3
   Coproporphyrinogen III + 2 H+ + O2 -> 2 CO2 + 2 H2O + Protoporphyrinogen IX  (cytosol)
   Genes: WP_093917525.1

111. Protoporphyrinogen oxidase (aerobic), EC 1.3.3.4
   1.5 O2 + Protoporphyrinogen IX -> 3 H2O + Protoporphyrin  (cytosol)
   Genes: WP_093915032.1 or WP_093916283.1 or WP_093916558.1

112. Oxygen Independent coproporphyrinogen-III oxidase, EC 1.3.99.22
   2 S-Adenosyl-L-methionine + Coproporphyrinogen III -> 2 CO2 + 2 5'-Deoxyadenosine + 2 L-Methionine + Protoporphyrinogen IX  (cytosol)
   Genes: WP_093916289.1 or WP_093917497.1

113. Glutamate-1-semialdehyde aminotransferase, EC 5.4.3.8
   L-Glutamate 1-semialdehyde <-> 5-Amino-4-oxopentanoate  (cytosol)

114. Porphobilinogen synthase, EC 4.2.1.24
   2 5-Amino-4-oxopentanoate -> H+ + 2 H2O + Porphobilinogen  (cytosol)
   Genes: WP_093915020.1

115. Hydroxymethylbilane synthase, EC 4.3.1.8
   H2O + 4 Porphobilinogen -> Hydroxymethylbilane + 4 Ammonium  (cytosol)
   Genes: WP_093917526.1

116. Uroporphyrinogen-III synthase, EC 4.2.1.75
   Hydroxymethylbilane -> H2O + Uroporphyrinogen III  (cytosol)
   Genes: WP_093916160.1

117. Uroporphyrinogen methyltransferase, EC 2.1.1.107
   2 S-Adenosyl-L-methionine + Uroporphyrinogen III -> 2 S-Adenosyl-L-homocysteine + Dihydrosirohydrochlorin + H+  (cytosol)
   Genes: WP_093915381.1 or WP_093916160.1 or WP_093917041.1

118. Sirohydrochlorin dehydrogenase (NAD), EC 1.3.1.76
   Dihydrosirohydrochlorin + NAD+ -> H+ + NADH + Sirohydrochlorin  (cytosol)
   Genes: WP_093915381.1 or WP_093917041.1

119. SHCHD3
   Dihydrosirohydrochlorin + NAD+ -> H+ + NADH + Sirohydrochlorin 2  (cytosol)
   Genes: WP_093917041.1

120. Uroporphyrinogen decarboxylase (uroporphyrinogen III), EC 4.1.1.37
   4 H+ + Uroporphyrinogen III -> 4 CO2 + Coproporphyrinogen III  (cytosol)
   Genes: WP_093917527.1

121. Glutamyl-tRNA reductase, EC 1.2.1.70
   L-Glutamyl-tRNA(Glu) + H+ + NADPH -> L-Glutamate 1-semialdehyde + NADP+ + TRNA (Glu)  (cytosol)

122. Glutamyl-tRNA synthetase, EC 6.1.1.24
   ATP + L-Glutamate + TRNA (Glu) -> AMP + L-Glutamyl-tRNA(Glu) + Diphosphate  (cytosol)
   Genes: WP_093914981.1 or WP_093916021.1 or WP_093916706.1

Subsystem: Cofactor and Prosthetic Group Biosynthesis